Pathway: Carbon fixation pathways in prokaryotes - Betaproteobacteria bacterium GR16-43
KEGG pathway beba00720
Organism: Betaproteobacteria bacterium GR16-43 (Prokaryotes > Bacteria > Betaproteobacteria > unclassified Betaproteobacteria)
The steps and any description are KEGG's general ones. This genome's genes are matched to them by orthology.
Class: Metabolism > Energy metabolism

Carbon fixation is an important pathway for autotrophs living in various environments. Plants and cyanobacteria fix CO2 as organic compounds using solar energy mainly by the reductive pentose phosphate cycle (also called Calvin cycle, Calvin-Benson cycle, or Calvin-Benson-Bassham cycle). There are, at least, five additional carbon fixation pathways known to exist in autotrophic bacteria and archaea, which differ in reducing compounds, energy source, and oxygen sensitivity of enzymes. (i) The reductive citric acid cycle (Arnon-Buchanan cycle) is found in microaerophiles and anaerobes, such as green sulfur bacteria. In one complete turn of this cycle, four molecules of CO2 are fixed by the enzymes that are sensitive to oxygen, resulting in the production of one molecule of oxaloacetate, which is itself an intermediate of the cycle. (ii) The reductive acetyl-CoA pathway (Wood-Ljungdahl pathway) is found in strictly anaerobic bacteria and archaea (Proteobacteria, Planctomycetes, Spirochaetes, and Euryarchaeota), some of which are methane-forming. A bifunctional enzyme, carbon monoxide dehydrogenase/acetyl-CoA synthase, catalyzes the reactions from CO2 to CO and from CO2 to a methyl group, and then to generate acetyl-CoA. (iii) The 3-hydroxypropionate bicycle is found in some green non-sulphur bacteria of the family Chloroflexaceae. In one complete turn of this bicycle, three molecules of bicarbonate are converted into one molecule of pyruvate. In addition, this bicycle provides the secondary benefit of useful intermediates for biosynthesis: acetyl-CoA, glyoxylate, and succinyl-CoA. (iv) The hydroxypropionate-hydroxybutyrate cycle is found in aerobic Crenarchaeota, Acidianus, Metallosphaera, and Sulfolobales. Some of the intermediates and the carboxylation reactions are the same as in the 3-hydroxypropionate bicycle. One complete turn of this cycle generates two molecules of acetyl-CoA, one of which is reutilized in the the cycle and the other is removed for cell material biosynthesis. (v) The dicarboxylate-hydroxybutyrate cycle was named after its intermediates: succinate (a kind of dicarboxylate) and hydroxybutyrate. This cycle has been found only in Ignicoccus hospitals, a strictly anaerobic hyperthermophilic archaea. Recent genome study suggests that this cycle may exist in Desulfurococcales (to which Ignicoccus belongs) and Thermoproteales (a taxon close to the origin of archaea). The first half of the cycle, from acetyl-CoA to succinate-CoA, corresponds to the reductive citric acid cycle and the latter half of the cycle, from succinate-CoA to two molecules of acetyl-CoA, corresponds to the hydroxypropionate-hydroxybutyrate cycle.

Reductive citrate cycle (Arnon-Buchanan cycle) (module M00173, partly present):
1) Acetyl-CoA => Pyruvate. 2 Reduced ferredoxin + Acetyl-CoA + CO2 + 2 H+ <=> 2 Oxidized ferredoxin + Pyruvate + CoA (R01196, EC 1.2.7.11). Catalysed by 2-oxoglutarate/2-oxoacid ferredoxin oxidoreductase subunit alpha: BWI17_16635; 2-oxoglutarate/2-oxoacid ferredoxin oxidoreductase subunit beta: BWI17_16630.
2) Pyruvate => Phosphoenolpyruvate. ATP + Pyruvate + H2O <=> AMP + Phosphoenolpyruvate + Orthophosphate (R00199, EC 2.7.9.2). Catalysed by pyruvate, water dikinase: BWI17_21985.
3) Phosphoenolpyruvate => Oxaloacetate. Orthophosphate + Oxaloacetate <=> H2O + Phosphoenolpyruvate + CO2 (R00345, EC 4.1.1.31). Catalysed by phosphoenolpyruvate carboxylase: BWI17_05610.
4) Oxaloacetate => (S)-Malate. (S)-Malate + NAD+ <=> Oxaloacetate + NADH + H+ (R00342, EC 1.1.1.37). Catalysed by malate dehydrogenase: BWI17_17685.
5) (S)-Malate <=> Fumarate. (S)-Malate <=> Fumarate + H2O (R01082, EC 4.2.1.2). Catalysed by fumarate hydratase, class I: BWI17_20485; fumarate hydratase, class II: BWI17_16190.
6) Fumarate <=> Succinate. Quinone + Succinate <=> Hydroquinone + Fumarate (R02164, EC 1.3.5.1). Catalysed by succinate dehydrogenase flavoprotein subunit: BWI17_17540; succinate dehydrogenase iron-sulfur subunit: sdhB (BWI17_17535); succinate dehydrogenase cytochrome b subunit: BWI17_17550; succinate dehydrogenase membrane anchor subunit: BWI17_17545.
7) Succinate => Succinyl-CoA. ATP + Succinate + CoA <=> ADP + Orthophosphate + Succinyl-CoA (R00405, EC 6.2.1.5). Catalysed by succinyl-CoA synthetase alpha subunit: BWI17_09345; succinyl-CoA synthetase beta subunit: BWI17_09340.
8) Succinyl-CoA => 2-Oxoglutarate. 2 Reduced ferredoxin + Succinyl-CoA + CO2 + 2 H+ <=> 2 Oxidized ferredoxin + 2-Oxoglutarate + CoA (R01197, EC 1.2.7.11, 1.2.7.3). Catalysed by 2-oxoglutarate/2-oxoacid ferredoxin oxidoreductase subunit alpha: BWI17_16635; 2-oxoglutarate/2-oxoacid ferredoxin oxidoreductase subunit beta: BWI17_16630.
9) 2-Oxoglutarate => Isocitrate. Isocitrate + NADP+ <=> 2-Oxoglutarate + CO2 + NADPH + H+ (R00267, EC 1.1.1.42). Catalysed by isocitrate dehydrogenase: BWI17_20300.
10) Isocitrate => cis-Aconitate. Isocitrate <=> cis-Aconitate + H2O (R01900, EC 4.2.1.3). Catalysed by aconitate hydratase: BWI17_17600, BWI17_17620.
11) cis-Aconitate => Citrate. Citrate <=> cis-Aconitate + H2O (R01325, EC 4.2.1.3). Catalysed by aconitate hydratase: BWI17_17600, BWI17_17620.
12) Citrate => (3S)-Citryl-CoA. Reaction R01322. No gene is listed for this step.
13) (3S)-Citryl-CoA => Oxaloacetate + Acetyl-CoA. Reaction R00354. No gene is listed for this step.

Further reactions:
Acetyl-CoA => Malonyl-CoA. ATP + Acetyl-CoA + HCO3- <=> ADP + Orthophosphate + Malonyl-CoA (R00742, EC 6.4.1.2). Catalysed by acetyl-CoA carboxylase, biotin carboxylase subunit: BWI17_05780; acetyl-CoA carboxylase carboxyl transferase subunit alpha: BWI17_12685; acetyl-CoA carboxylase carboxyl transferase subunit beta: BWI17_19085; acetyl-CoA carboxylase biotin carboxyl carrier protein: BWI17_05785.
L-erythro-3-Methylmalyl-CoA => 2-Methylfumaryl-CoA. L-erythro-3-Methylmalyl-CoA <=> 2-Methylfumaryl-CoA + H2O (R05076, EC 4.2.1.148). Catalysed by 2-methylfumaryl-CoA hydratase: BWI17_17565.
3-Methylfumaryl-CoA => (3S)-Citramalyl-CoA. 3-Methylfumaryl-CoA + H2O <=> (3S)-Citramalyl-CoA (R09282, EC 4.2.1.153). Catalysed by 3-methylfumaryl-CoA hydratase: BWI17_00520.
Acetoacetyl-CoA => Acetyl-CoA. 2 Acetyl-CoA <=> CoA + Acetoacetyl-CoA (R00238, EC 2.3.1.9). Catalysed by acetyl-CoA C-acetyltransferase: BWI17_01035, BWI17_04770, BWI17_17055, BWI17_21030.
Formate + Tetrahydrofolate => 10-Formyltetrahydrofolate. Tetrahydrofolate + Formate + ATP <=> ADP + Orthophosphate + 10-Formyltetrahydrofolate (R00943, EC 6.3.4.3). Catalysed by formate--tetrahydrofolate ligase: BWI17_00830.
10-Formyltetrahydrofolate => 5,10-Methenyltetrahydrofolate. 5,10-Methenyltetrahydrofolate + H2O <=> 10-Formyltetrahydrofolate + H+ (R01655, EC 3.5.4.9). Catalysed by methylenetetrahydrofolate dehydrogenase (NADP+) / methenyltetrahydrofolate cyclohydrolase: BWI17_17460.
5,10-Methenyltetrahydrofolate => 5,10-Methylenetetrahydrofolate. 5,10-Methylenetetrahydrofolate + NADP+ <=> 5,10-Methenyltetrahydrofolate + NADPH (R01220, EC 1.5.1.5). Catalysed by methylenetetrahydrofolate dehydrogenase (NADP+) / methenyltetrahydrofolate cyclohydrolase: BWI17_17460.
5,10-Methylenetetrahydrofolate => 5-Methyltetrahydrofolate. 5-Methyltetrahydrofolate + NAD+ <=> 5,10-Methylenetetrahydrofolate + NADH + H+ (R07168, EC 1.5.1.54). Catalysed by methylenetetrahydrofolate reductase (NADH): BWI17_09160.
Acetyl phosphate <=> Acetate. ATP + Acetate <=> ADP + Acetyl phosphate (R00315, EC 2.7.2.1). Catalysed by acetate kinase: BWI17_11860.
Acetate => Acetyl-CoA. ATP + Acetate + CoA <=> AMP + Diphosphate + Acetyl-CoA (R00235, EC 6.2.1.1). Catalysed by acetyl-CoA synthetase: BWI17_05810, BWI17_20430, BWI17_20440.
